A KEGG organism pathway
Organism: Rouxiella sp. WC2420 (Prokaryotes > Bacteria > Enterobacteria > Rouxiella)
Derived from the reference map by orthology, which does not show that the pathway is active here.
Only part of this genome's gene assignments is listed here.

[Genes]
* xthA (AB3G37_12905): exodeoxyribonuclease III [K01142; EC 3.1.11.2]
* nfo (AB3G37_07595): deoxyribonuclease IV [K01151; EC 3.1.21.2]
* alkA (AB3G37_06015): DNA-3-methyladenine glycosylase II [K01247; EC 3.2.2.21]
* ligA (AB3G37_06380): DNA ligase (NAD+) [K01972; EC 6.5.1.2]
* ligB (AB3G37_23860): DNA ligase (NAD+) [K01972; EC 6.5.1.2]
* polA (AB3G37_24015): DNA polymerase I [K02335; EC 2.7.7.7]
* mutY (AB3G37_03635): A/G-specific adenine glycosylase [K03575; EC 3.2.2.31]
* ung (AB3G37_20095): uracil-DNA glycosylase [K03648; EC 3.2.2.27]
* recJ (AB3G37_04025): single-stranded-DNA-specific exonuclease [K07462; EC 3.1.-.-]
* mutM (AB3G37_23775): formamidopyrimidine-DNA glycosylase [K10563; EC 3.2.2.23, 4.2.99.18]
* nth (AB3G37_11355): endonuclease III [K10773; EC 3.2.2.-, 4.2.99.18]

Name of this pathway: Base excision repair - Rouxiella sp. WC2420
KEGG pathway rou03410
Class: Genetic Information Processing > Replication and repair
